A KEGG organism pathway
Organism: Dickeya zeae (Prokaryotes > Bacteria > Enterobacteria > Dickeya)
Projected from a reference pathway through KEGG orthologs, so not all of it need apply to this organism.
Only part of this genome's gene assignments is listed here.

[Reactions]
  5-Fluoromuconolactone => 2-Maleylacetate. 5-Fluoromuconolactone + H2O <=> 2-Maleylacetate + Hydrofluoric acid (R08120, EC 3.1.1.45). Catalysed by carboxymethylenebutenolidase: W909_00865.
  4-Fluoromuconolactone => 2-Maleylacetate. 4-Fluoromuconolactone + H2O <=> 2-Maleylacetate + Hydrofluoric acid (R08121, EC 3.1.1.45). Catalysed by carboxymethylenebutenolidase: W909_00865.

This pathway is Fluorobenzoate degradation - Dickeya zeae.
KEGG pathway dzc00364
Class: Metabolism > Xenobiotics biodegradation and metabolism
